tRNA modification in Sediminibacillus dalangtanensis DP4-553-S

Genome GCF_017792025.1 (Bacilli); 38 of 67 orthologous groups present.

- DusA, tRNA-dihydrouridine synthase (COG0042; EC 1.3.1.91): ERJ70_RS02275 (WP_209366873.1, 331 aa)
- MiaA, tRNA A37 N6-isopentenylltransferase MiaA (COG0324; EC 2.5.1.75): ERJ70_RS09415 (WP_209368841.1, 311 aa)
- MiaB, tRNA A37 methylthiotransferase MiaB (COG0621; EC 2.8.4.3): ERJ70_RS09380 (WP_209368829.1, 526 aa), ERJ70_RS11640 (WP_209365038.1, 451 aa)
- TsaB, tRNA A37 threonylcarbamoyladenosine modification protein TsaB (COG1214): ERJ70_RS01735 (WP_209366724.1, 231 aa)
- TsaC, tRNA A37 threonylcarbamoyladenosine synthetase subunit TsaC/SUA5/YrdC (COG0009; EC 2.7.7.87): ERJ70_RS17315 (WP_209369506.1, 353 aa)
- TsaD, tRNA A37 threonylcarbamoyltransferase TsaD (COG0533; EC 2.3.1.234): ERJ70_RS01745 (WP_209366727.1, 346 aa)
- TsaE, tRNA A37 threonylcarbamoyladenosine biosynthesis protein TsaE (COG0802): ERJ70_RS01730 (WP_209366722.1, 151 aa)
- TrmB, tRNA G46 N7-methylase TrmB (COG0220; EC 2.1.1.33): ERJ70_RS13010 (WP_209365270.1, 213 aa)
- TrmD, tRNA G37 N-methylase TrmD (COG0336; EC 2.1.1.228): ERJ70_RS08870 (WP_209368698.1, 246 aa)
- MnmA, tRNA U34 2-thiouridine synthase MnmA/TrmU, contains the PP-loop ATPase domain (COG0482; EC 2.8.1.13): ERJ70_RS11900 (WP_209365076.1, 370 aa)
- MnmE, tRNA U34 5-carboxymethylaminomethyl modifying GTPase MnmE/TrmE (COG0486): ERJ70_RS19165 (WP_209366315.1, 458 aa)
- MnmG, tRNA U34 5-carboxymethylaminomethyl modifying enzyme MnmG/GidA (COG0445): ERJ70_RS19160 (WP_209366314.1, 629 aa)
- PcnB, tRNA nucleotidyltransferase/poly(A) polymerase (COG0617; EC 2.7.7.72): ERJ70_RS10260 (WP_209369048.1, 400 aa)
- QueA, S-adenosylmethionine:tRNA-ribosyltransferase-isomerase (queuine synthetase) (COG0809; EC 2.4.99.17): ERJ70_RS12010 (WP_209365096.1, 342 aa)
- QueC, 7-cyano-7-deazaguanine synthase (queuosine biosynthesis) (COG0603; EC 6.3.4.20): ERJ70_RS05745 (WP_209367813.1, 221 aa)
- QueD, 6-pyruvoyl-tetrahydropterin synthase (COG0720; EC 4.1.2.50): ERJ70_RS05750 (WP_209367815.1, 158 aa)
- QueE, 7-carboxy-7-deazaguanine synthase NrdG/QueE (COG0602; EC:4.3.99.3): ERJ70_RS05755 (WP_209367817.1, 242 aa)
- QueFC, NADPH-dependent 7-cyano-7-deazaguanine reductase QueF, C-terminal domain (COG0780; EC 1.7.1.13): ERJ70_RS06155 (WP_209367934.1, 165 aa)
- QueG, Epoxyqueuosine reductase QueG (queuosine biosynthesis) (COG1600; EC 1.17.99.6): ERJ70_RS03885 (WP_209367297.1, 382 aa)
- SelU, tRNA 2-selenouridine synthase SelU, contains rhodanese domain (COG2603; EC 2.5.1.-): ERJ70_RS00650 (WP_209366488.1, 345 aa)
- SpoU, tRNA G18 (ribose-2'-O)-methylase SpoU (COG0566; EC 2.1.1.34): ERJ70_RS00020 (WP_209366416.1, 247 aa), ERJ70_RS12480 (WP_309507464.1, 250 aa)
- TadA, tRNA(Arg) A34 adenosine deaminase TadA (COG0590; EC 3.5.4.33): ERJ70_RS06935 (WP_209368160.1, 170 aa), ERJ70_RS15050 (WP_209365619.1, 156 aa), ERJ70_RS19355 (WP_209366344.1, 157 aa)
- RluF, tRNA(Tyr)-35 pseudouridylate synthase RluF (COG1187): ERJ70_RS10610 (WP_209364870.1, 246 aa), ERJ70_RS13060 (WP_209365276.1, 240 aa)
- Tgt, Queuine/archaeosine tRNA-ribosyltransferase (COG0343; EC 2.4.2.29): ERJ70_RS12005 (WP_209365095.1, 378 aa)
- TilS, tRNA(Ile)-lysidine synthase TilS/MesJ or tRNA-C32 2-thiocytidine synthase TtcA (COG0037; EC 6.3.4.19;EC 2.8.1.-): ERJ70_RS19680 (WP_209366394.1, 463 aa)
- TmcAL, tRNA(Met) C34-N4-acetylcytidine synthase TmcAL (COG1323; EC 6.3.4.-): ERJ70_RS08440 (WP_209368583.1, 406 aa)
- Trm4, tRNA-C34 or C48 C5-methylase Trm4/Trm9 (COG0144; EC:2.1.1.229;EC 2.1.1.-): ERJ70_RS08730 (WP_209368660.1, 448 aa)
- TrmA, tRNA/tmRNA/rRNA uracil-C5-methylase, TrmA/RlmC/RlmD family (COG2265; EC 2.1.1.35;EC 2.1.1.189;EC 2.1.1.190): ERJ70_RS02260 (WP_209366870.1, 459 aa), ERJ70_RS02445 (WP_209366923.1, 469 aa), ERJ70_RS14025 (WP_209365441.1, 496 aa)
- Dcm, tRNA-C38 C5-methylase DNMT2/TRDMT1 (COG0270; EC 2.1.1.204): ERJ70_RS03600 (WP_209369115.1, 418 aa)
- CmoM, tRNA-U34 5-carboxymethoxyuridine methylase CmoM (COG2227; EC:2.1.1.-): ERJ70_RS01485 (WP_209366677.1, 205 aa), ERJ70_RS11740 (WP_209365053.1, 251 aa), ERJ70_RS16830 (WP_209365916.1, 361 aa)
- TapT, tRNA-U47 aminocarboxypropyltransferase TapT (COG1187; EC:2.5.1.25): ERJ70_RS10610 (WP_209364870.1, 246 aa), ERJ70_RS13060 (WP_209365276.1, 240 aa)
- TrmK, tRNA-A22 N1-methylase (COG2384; EC 2.1.1.217): ERJ70_RS11515 (WP_209365020.1, 230 aa)
- TrmL, tRNA(Leu) C34 or U34 (ribose-2'-O)-methylase TrmL, contains SPOUT domain (COG0219; EC 2.1.1.207): ERJ70_RS03895 (WP_209367299.1, 157 aa)
- TrmN6, tRNA1(Val) A37 N6-methylase TrmN6 (COG4123; EC 2.1.1.223): ERJ70_RS19450 (WP_209369574.1, 230 aa)
- TrmR, tRNA 5-hydroxyU34 O-methylase TrmR/YrrM (COG4122; EC 2.1.1.-): ERJ70_RS05120 (WP_209367633.1, 213 aa), ERJ70_RS11850 (WP_209365070.1, 211 aa)
- Trm14, tRNA-G6 N2-methylase Trm14 (COG0116; EC 2.1.1.256): ERJ70_RS10145 (WP_209369017.1, 376 aa)
- TruA, tRNA-U38,U39,U40 pseudouridine synthase TruA (COG0101; EC 5.4.99.12): ERJ70_RS00275 (WP_209366438.1, 259 aa)
- TruB, tRNA-U55 pseudouridine synthase TruB (COG0130; EC 5.4.99.25): ERJ70_RS09205 (WP_209368793.1, 303 aa)
Not found in this genome: MiaE (COG4445), TcdA (COG1179), Bud32 (COG3642), Pcc1 (COG2892), Trm11 (COG1041), MnmC (COG4121), CCA1 (COG1746), Cgi121 (COG1617), Gcd14 (COG2519), Pus10 (COG1258), SEN2 (COG1676), Tan1 (COG1818), Thg1 (COG4021), TiaS (COG1571), TmcA (COG1444), Trl1 (COG5324), Trm5 (COG2520), Trm7 (COG0293), TrmFO (COG1206), TrmJ (COG0565), CmoB (COG0500), TrmO (COG1720), TrmY (COG1901), Trm1 (COG1867), Trm10 (COG2419), TruD (COG0585), Tyw1 (COG0731), Tyw3 (COG1590),  (COG2117)
